Organism: Fusobacterium nucleatum sub nucleatum ATCC 25586, genome GCF_003019295.1 (Fusobacteriota); 23 of 26 orthologous groups of one pathway present.

- AlaS, Alanyl-tRNA synthetase (COG0013; EC 6.1.1.7): C7Y58_RS06545 (WP_011016588.1, 867 aa)
- AsnS, Aspartyl/asparaginyl-tRNA synthetase (COG0017; EC 6.1.1.22): C7Y58_RS02025 (WP_011016098.1, 461 aa)
- ArgS, Arginyl-tRNA synthetase (COG0018; EC 6.1.1.19): C7Y58_RS05605 (WP_011016438.1, 569 aa)
- AspS, Aspartyl-tRNA synthetase (COG0173; EC 6.1.1.12): C7Y58_RS04555 (WP_011016293.1, 592 aa)
- CysS, Cysteinyl-tRNA synthetase (COG0215; EC 6.1.1.16): C7Y58_RS00420 (WP_011015680.1, 473 aa)
- GatA, Asp-tRNAAsn/Glu-tRNAGln amidotransferase A subunit or related amidase (COG0154; EC 6.3.5.7): C7Y58_RS06825 (WP_005903492.1, 487 aa)
- GatB, Asp-tRNAAsn/Glu-tRNAGln amidotransferase B subunit (COG0064): C7Y58_RS06820 (WP_011016630.1, 481 aa)
- GatC, Asp-tRNAAsn/Glu-tRNAGln amidotransferase C subunit (COG0721): C7Y58_RS06830 (WP_005903491.1, 96 aa)
- GlyS, Glycyl-tRNA synthetase beta subunit (COG0751; EC 6.1.1.14): C7Y58_RS01875 (WP_011016119.1, 686 aa)
- GlyQ, Glycyl-tRNA synthetase alpha subunit (COG0752; EC 6.1.1.14): C7Y58_RS01880 (WP_005903526.1, 290 aa)
- HisS, Histidyl-tRNA synthetase (COG0124; EC 6.1.1.21): C7Y58_RS04550 (WP_011016292.1, 413 aa)
- IleS, Isoleucyl-tRNA synthetase (COG0060; EC 6.1.1.5): C7Y58_RS01890 (WP_005903528.1, 933 aa)
- LeuS, Leucyl-tRNA synthetase (COG0495; EC 6.1.1.4): C7Y58_RS00110 (WP_011015646.1, 859 aa)
- LysU, Lysyl-tRNA synthetase (class II) (COG1190; EC 6.1.1.6): C7Y58_RS05410 (WP_011016412.1, 493 aa)
- MetG, Methionyl-tRNA synthetase (COG0143; EC 6.1.1.10): C7Y58_RS09360 (WP_011017027.1, 636 aa)
- PheS, Phenylalanyl-tRNA synthetase alpha subunit (COG0016; EC 6.1.1.20): C7Y58_RS02260 (WP_005903621.1, 338 aa)
- PheT, Phenylalanyl-tRNA synthetase beta subunit (COG0072; EC 6.1.1.20): C7Y58_RS02265 (WP_011016058.1, 798 aa)
- ProS, Prolyl-tRNA synthetase (COG0442; EC 6.1.1.15): C7Y58_RS00805 (WP_011015730.1, 567 aa)
- SerS, Seryl-tRNA synthetase (COG0172; EC 6.1.1.11): C7Y58_RS01675 (WP_011016148.1, 421 aa)
- TrpS, Tryptophanyl-tRNA synthetase (COG0180; EC 6.1.1.2): C7Y58_RS05080 (WP_011016366.1, 325 aa)
- TyrS, Tyrosyl-tRNA synthetase (COG0162; EC 6.1.1.1): C7Y58_RS01955 (WP_005903549.1, 402 aa)
- ThrS, Threonyl-tRNA synthetase (COG0441; EC 6.1.1.3): C7Y58_RS06120 (WP_106991748.1, 637 aa)
- ValS, Valyl-tRNA synthetase (COG0525; EC 6.1.1.9): C7Y58_RS02810 (WP_011015981.1, 887 aa)
Not found in this genome: GRS1 (COG0423), LysS (COG1384), SepRS (COG2024)

Pathway or system: Aminoacyl-tRNA synthetases.
